AMP biosynthesis via salvage pathway in Bifidobacterium criceti

Class: Purine metabolism. Proteins placed by automatic annotation (unreviewed entries).

Sub-pathway: AMP from ADP
Step 1 of 1: adenylate kinase (EC 2.7.4.3). Genes: adk (B1526_0630, A0A2A2EHQ5)
  AMP + ATP = 2 ADP [RHEA:12973]

Sub-pathway: AMP from adenine
Step 1 of 1: adenine phosphoribosyltransferase (EC 2.4.2.7). Genes: apt (B1526_1675, A0A2A2ED15)
  AMP + diphosphate = 5-phospho-alpha-D-ribose 1-diphosphate + adenine [RHEA:16609]
